Gluconeogenesis in Aquipseudomonas campi

Class: Carbohydrate biosynthesis. Proteins placed by automatic annotation (unreviewed entries).

Member: pyruvate, water dikinase (EC 2.7.9.2). Genes: ppsA (HNE05_07555, A0A6M8FH09)
  pyruvate + ATP + H2O = phosphoenolpyruvate + AMP + phosphate + 2 H(+) [RHEA:11364]
Member: glucose-6-phosphate isomerase (EC 5.3.1.9). Genes: pgi (HNE05_14160, A0A6M8F6W8)
  alpha-D-glucose 6-phosphate = beta-D-fructose 6-phosphate [RHEA:11816]
Member: triose-phosphate isomerase (EC 5.3.1.1). Genes: tpiA (HNE05_14260, A0A6M8FJB6)
  D-glyceraldehyde 3-phosphate = dihydroxyacetone phosphate [RHEA:18585]
Member: phosphoenolpyruvate carboxykinase (ATP) (EC 4.1.1.49). Genes: pckA (HNE05_16940, A0A6M8FYP3)
  oxaloacetate + ATP = phosphoenolpyruvate + ADP + CO2 [RHEA:18617]
